One subsystem of EMBL GEMs Curvibacter delicatus NBRC 14919, a genome-scale metabolic model of Curvibacter delicatus NBRC 14919: 11 reactions and 10 genes.
The model file names no subsystems; reactions are grouped by the subsystem or pathway that their identifiers have in BiGG, VMH, KEGG or MetaCyc, so a group may be only a fragment of its pathway.

- NADPH + Folate → 7,8-Dihydrofolate + NADP+ in the cytosol. Folate reductase (EC 1.5.1.3), encoded by WP_066703193.1.
- Glycolaldehyde + H2O + NAD+ → Glycolate + 2 H+ + NADH in the cytosol. Glycolaldehyde dehydrogenase (EC 1.2.1.21), encoded by WP_066703930.1.
- ATP + 2 Amino 4 hydroxy 6 hydroxymethyl 7 8 dihydropteridine → AMP + H+ + 2 Amino 4 hydroxy 6 hydroxymethyl 7 8 dihydropteridine diphosphate in the cytosol. 2-amino-4-hydroxy-6-hydroxymethyldihydropteridine diphosphokinase, encoded by WP_084382942.1.
- 4-Aminobenzoate + 2 Amino 4 hydroxy 6 hydroxymethyl 7 8 dihydropteridine diphosphate → Dihydropteroate + Diphosphate in the cytosol. Dihydropteroate synthase (EC 2.5.1.15), encoded by WP_066705942.1.
- 5,10-Methylenetetrahydrofolate + NADP+ ⇌ 5,10-Methenyltetrahydrofolate + NADPH in the cytosol. Methylenetetrahydrofolate dehydrogenase (NADP) (EC 1.5.1.5), encoded by WP_066704440.1.
- H2O + 5,10-Methenyltetrahydrofolate ⇌ 10-Formyltetrahydrofolate + H+ in the cytosol. Methenyltetrahydrofolate cyclohydrolase (EC 3.5.4.9), encoded by WP_066704440.1.
- 10-Formyltetrahydrofolate + H2O → Formate + H+ + 5,6,7,8-Tetrahydrofolate in the cytosol. Formyltetrahydrofolate deformylase (EC 3.5.1.10), encoded by WP_066705314.1.
- H2O + 5,10-Methenyltetrahydrofolate → 5-Formyltetrahydrofolate + H+ in the cytosol. Tetrahydrofolate aminomethyltransferase (EC 2.1.2.10), encoded by WP_066707341.1.
- 5-Formyltetrahydrofolate + H+ → H2O + 5,10-Methenyltetrahydrofolate in the cytosol. Aminomethyltransferase (EC 2.1.2.10), encoded by WP_066704300.1.
- 5,10-Methylenetetrahydrofolate + NAD+ → 5,10-Methenyltetrahydrofolate + NADH in the cytosol. Methylenetetrahydrofolate dehydrogenase  NAD (EC 1.5.1.15), encoded by WP_013519660.1.
- 2 H+ + 5,10-Methylenetetrahydrofolate + NADPH → 5-Methyltetrahydrofolate + NADP+ in the cytosol. 5 10 methylenetetrahydrofolatereductase  NADPH (EC 1.5.1.20), encoded by WP_066704216.1.

Subsystem: Folate Metabolism